# Chromatin organisation > histone chaperone activities

Organism: Selaginella moellendorffii
Source: MapMan bin assignment (PLAZA 5.0)

Chromatin organisation > histone chaperone activities > CAF1 histone chaperone complex (3):
- SMO196G0209
- SMO276G0027
- SMO356G0323

Chromatin organisation > histone chaperone activities > FACT histone chaperone complex (2):
- SMO118G0095
- SMO356G0125

Chromatin organisation > histone chaperone activities > HIRA histone chaperone complex (6):
- SMO116G0073
- SMO365G0056
- SMO165G0087
- SMO139G0105
- SMO367G1174
- SMO351G0355

Chromatin organisation > histone chaperone activities > histone chaperone (ASF1) (1):
SMO119G0393

Chromatin organisation > histone chaperone activities > histone chaperone (NAP) (2):
- SMO172G0202
- SMO367G0170

Chromatin organisation > histone chaperone activities > histone chaperone (NRP) (1):
- SMO119G0206

Identifier: 12.2
Parent bin: Chromatin organisation
Child terms with annotated genes: Chromatin organisation > histone chaperone activities > CAF1 histone chaperone complex (3); Chromatin organisation > histone chaperone activities > FACT histone chaperone complex (2); Chromatin organisation > histone chaperone activities > HIRA histone chaperone complex (6); Chromatin organisation > histone chaperone activities > histone chaperone (ASF1) (1); Chromatin organisation > histone chaperone activities > histone chaperone (NAP) (2); Chromatin organisation > histone chaperone activities > histone chaperone (NRP) (1)
